Malonyl-CoA biosynthesis in Algoriphagus hitonicola

Class: Lipid metabolism. Proteins placed by automatic annotation (unreviewed entries).

Sub-pathway: malonyl-CoA from acetyl-CoA
Step 1 of 1: biotin carboxylase (EC 6.3.4.14). Genes: SAMN04487988_11461 (A0A1I2WVW4)
  N(6)-biotinyl-L-lysyl-[protein] + hydrogencarbonate + ATP = N(6)-carboxybiotinyl-L-lysyl-[protein] + ADP + phosphate + H(+) [RHEA:13501]
Step 1 of 1: acetyl-CoA carboxytransferase (EC 2.1.3.15). Genes: accD (SAMN04487988_1047, A0A1I2RXI2), accA (SAMN04487988_11439, A0A1I2WVM0)
  N(6)-carboxybiotinyl-L-lysyl-[protein] + acetyl-CoA = N(6)-biotinyl-L-lysyl-[protein] + malonyl-CoA [RHEA:54728]

Not placed at a step:
Other members. Genes: SAMN04487988_103315 (A0A1I2RN36)
